# Photosynthesis > photorespiration

Organism: Oryza sativa ssp. japonica
Source: MapMan bin assignment (PLAZA 5.0)

Photosynthesis > photorespiration > phosphoglycolate phosphatase (2):
- LOC4336245 (phosphoglycolate phosphatase 1A, chloroplastic)
- LOC4346547 (phosphoglycolate phosphatase 2)

Photosynthesis > photorespiration > glycolate oxidase (3):
LOC4337048, LOC4342420, OsGLO1

Photosynthesis > photorespiration > aminotransferase activities (2):
- LOC4342210 (glutamate--glyoxylate aminotransferase 2)
- LOC4345962 (serine--glyoxylate aminotransferase)

Photosynthesis > photorespiration > glycine decarboxylase complex (6):
- LOC4349114 (glycine cleavage system H protein, mitochondrial)
- LOC4341516 (glycine dehydrogenase (decarboxylating), mitochondrial)
- LOC4337051 (aminomethyltransferase, mitochondrial)
- LOC9269154 (uncharacterized LOC9269154)
- LOC4326980 (dihydrolipoyl dehydrogenase 1, mitochondrial)
- LOC4328441 (glycine cleavage system H protein 2, mitochondrial)

Photosynthesis > photorespiration > serine hydroxymethyltransferase (SHM) (5):
LOC4324773, LOC4334048, LOC4338868, LOC4350456, LOC4352058

Photosynthesis > photorespiration > hydroxypyruvate reductase activities (6):
LOC4327189, LOC4327981, LOC4334913, LOC4334914, LOC4334915, LOC4334916

Photosynthesis > photorespiration > glycerate kinase (1):
LOC4324401

Photosynthesis > photorespiration > glycerate:glycolate transporter (1):
LOC4324032

Identifier: 1.3
Parent bin: Photosynthesis
Child terms with annotated genes: Photosynthesis > photorespiration > phosphoglycolate phosphatase (2); Photosynthesis > photorespiration > glycolate oxidase (3); Photosynthesis > photorespiration > aminotransferase activities (2); Photosynthesis > photorespiration > glycine decarboxylase complex (6); Photosynthesis > photorespiration > serine hydroxymethyltransferase (SHM) (5); Photosynthesis > photorespiration > hydroxypyruvate reductase activities (6); Photosynthesis > photorespiration > glycerate kinase (1); Photosynthesis > photorespiration > glycerate:glycolate transporter (1)
